2650157.13 (emmamglass/ProbioticsAndWomensHealth): Lipopolysaccharide biosynthesis
Organism: Bacteroides zhangwenhongii
14 reactions and 19 genes.
The model file names no subsystems; reactions are grouped by the subsystem or pathway that their identifiers have in BiGG, VMH, KEGG or MetaCyc, so a group may be only a fragment of its pathway.
The model names genes by KEGG entries, such as boa:Bovatus_03802. These are probably homologs, not this organism's own genes.

1. Udp-2,3-Diacylglucosamine Pyrophosphatase, EC 3.6.1.54
   UDP-2,3-bis(3-hydroxytetradecanoyl)glucosamine + H2O → UMP + Lipid X + 2 H+  (cytosol)
   Genes: boa:Bovatus_03802

2. Udp-2,3-Bis(3-Hydroxytetradecanoyl)Glucosamine:2,3-Bis-(3-Hydroxytetradecanoyl)-Alpha-D-Glucosaminyl-1-Phosphate 2,3-Bis(3-Hydroxytetradecanoyl)-Glucosaminyltransferase, EC 2.4.1.182
   UDP-2,3-bis(3-hydroxytetradecanoyl)glucosamine + Lipid X ⇌ Lipid A disaccharide + UDP  (cytosol)
   Genes: bcae:A4V03_01925 or bacc:BRDCF_p905

3. Lipid-A 4'-Kinase, EC 2.7.1.130
   Lipid A disaccharide + ATP ⇌ ADP + H+ + Lipid IV(A)  (cytosol)
   Genes: bxy:BXY_17760

4. Cmp-3-Deoxy-D-Manno-Oct-2-Ulosonate:Lipid Iva 3-Deoxy-D-Manno-Oct-2-Ulosonate Transferase, EC 2.4.99.12
   Lipid IV(A) + CMP-KDO ⇌ KDO-lipid IV(A) + CMP + H+  (cytosol)
   Genes: boa:Bovatus_02814 or hor:Hore_18890

5. Cmp-3-Deoxy-D-Manno-Oct-2-Ulosonate:(Kdo)-Lipid Iva 3-Deoxy-D-Manno-Oct-2-Ulosonate Transferase, EC 2.4.99.13
   CMP-KDO + KDO-lipid IV(A) ⇌ kdo2-lipid iva + CMP + H+  (cytosol)
   Genes: boa:Bovatus_02814 or hor:Hore_18890

6. LAUROYLACYLTRAN-RXN, EC 2.3.1.-, 2.3.1.241
   kdo2-lipid iva + Dodecanoyl-ACP ⇌ Lauroyl-KDO2-lipid IV(A) + ACP  (cytosol)
   Genes: boa:Bovatus_02222

7. Endotoxin Synthesis (myristoyl transferase), EC 2.3.1.-
   kdo2-lipid a + ACP ⇌ Lauroyl-KDO2-lipid IV(A) + Myristoyl-ACP  (cytosol)
   Genes: btrh:F543_17070

8. (3R)-3-Hydroxymyristoyl-[Acyl-Carrier Protein]:Udp-3-O-[(3R)-3-Hydroxymyristoyl]-Alpha-D-Glucosamine N-Acetyltransferase, EC 2.3.1.191
   ACP + UDP-2,3-bis(3-hydroxytetradecanoyl)glucosamine ⇌ UDP-3-O-(beta-hydroxymyristoyl)-D-glucosamine + HMA  (cytosol)
   Genes: bxy:BXY_33080

9. LpxC deacetylase, EC 3.5.1.108
   UDP-3-O-(beta-hydroxymyristoyl)-N-acetylglucosamine + H2O ⇌ Acetate + UDP-3-O-(beta-hydroxymyristoyl)-D-glucosamine  (cytosol)
   Genes: bcae:A4V03_02545

10. (R)-3-Hydroxytetradecanoly-[Acyl-Carrier-Protein]:Udp-N-Acetyl-Glucosamine 3-O-(3-Hydroxytetradecanoyl)Transferase, EC 2.3.1.129
   UDP-N-acetylglucosamine + H+ + HMA ⇌ UDP-3-O-(beta-hydroxymyristoyl)-N-acetylglucosamine + ACP  (cytosol)
   Genes: bcae:A4V03_19040 or bth:BT_4205

11. Atp:(Kdo)-Lipid Iva 3-Deoxy-Alpha-D-Manno-Oct-2-Ulopyranose 4-Phosphotransferase, EC 2.7.1.166
   ATP + KDO-lipid IV(A) ⇌ 4-O-Phospho-alpha-Kdo-(2->6)-lipid IVA + ADP + H+  (cytosol)
   Genes: pace:A6070_05095

12. 2-Dehydro-3-deoxy-D-octonate-8-phosphate, EC 2.5.1.55, 4.1.2.16
   D-Arabinose5-phosphate + H2O + Phosphoenolpyruvate → 3-Deoxy-D-manno-octulosonate8-phosphate + Phosphate  (cytosol)
   Genes: bcae:A4V03_02915

13. 3-Deoxy-Manno-Octulosonate-8-Phosphatase, EC 3.1.3.45
   H2O + 3-Deoxy-D-manno-octulosonate8-phosphate → Phosphate + KDO  (cytosol)
   Genes: era:ERE_05920 or vta:A2681 or bxy:BXY_46780

14. CTP:3-deoxy-D-manno-octulosonate cytidylyltransferase, EC 2.7.7.38
   CTP + KDO → CMP-KDO + PPi + H+  (cytosol)
   Genes: lyj:FKV23_08795 or bcac:CGC64_13135

Genes: boa:Bovatus_03802, bxy:BXY_33080, boa:Bovatus_02222, boa:Bovatus_02814, hor:Hore_18890, lyj:FKV23_08795, bcac:CGC64_13135, bcae:A4V03_02545, bxy:BXY_17760, bcae:A4V03_01925, bacc:BRDCF_p905, bcae:A4V03_02915, era:ERE_05920, vta:A2681, bxy:BXY_46780, btrh:F543_17070, bcae:A4V03_19040, bth:BT_4205, pace:A6070_05095